# Protein homeostasis > ubiquitin-proteasome system > ubiquitin-fold protein conjugation > SUMO conjugation (sumoylation) > SUMO chain-forming-ligase E4 enzyme (PIAL)

Organism: Elaeis guineensis
Source: MapMan bin assignment (PLAZA 5.0)

Genes assigned to this bin (2):
- p5.00_sc00001_p0374
- p5.00_sc00018_p0045

Identifier: 19.2.2.2.5
Parent bin: Protein homeostasis > ubiquitin-proteasome system > ubiquitin-fold protein conjugation > SUMO conjugation (sumoylation)
